Organism: Paractinoplanes abujensis. Proteins placed by automatic annotation (unreviewed entries).

Sub-pathway: L-seryl-tRNA(Sec) from L-serine and tRNA(Sec)
Step 1 of 1: serine--tRNA ligase (EC 6.1.1.11). Genes: serS (BKA14_006311, A0A7W7CWY9)
  tRNA(Sec) + L-serine + ATP = L-seryl-tRNA(Sec) + AMP + diphosphate + H(+) [RHEA:42580]
  tRNA(Ser) + L-serine + ATP = L-seryl-tRNA(Ser) + AMP + diphosphate + H(+) [RHEA:12292]

Sub-pathway: selenocysteinyl-tRNA(Sec) from L-seryl-tRNA(Sec) (bacterial route)
Step 1 of 1: L-seryl-tRNA(Sec) selenium transferase (EC 2.9.1.1). Genes: selA (BKA14_000327, A0A7W7CKD7)
  L-seryl-tRNA(Sec) + selenophosphate + H(+) = L-selenocysteinyl-tRNA(Sec) + phosphate [RHEA:22728]

Pathway: selenocysteinyl-tRNA(Sec) biosynthesis (aminoacyl-trna biosynthesis) in Paractinoplanes abujensis.
